A KEGG organism pathway
Organism: Streptomyces vinaceus (Prokaryotes > Bacteria > Actinomycetota > Streptomyces)
Derived from the reference map by orthology, which does not show that the pathway is active here.

Genes:
- CP980_02065: beta-N-acetylhexosaminidase [K12373; EC 3.2.1.52]
- CP980_04225: beta-N-acetylglucosaminidase [K12373; EC 3.2.1.52]
- CP980_20875: beta-N-acetylhexosaminidase [K12373; EC 3.2.1.52]
- CP980_21540: beta-N-acetylhexosaminidase [K12373; EC 3.2.1.52]
- CP980_05435: alpha-mannosidase [K01191; EC 3.2.1.24]

The pathway described above: Other glycan degradation - Streptomyces vinaceus
KEGG pathway svn00511
Class: Metabolism > Glycan biosynthesis and metabolism
